AGORA2 Lachnospiraceae nov ERR1203967: Histidine metabolism
Organism: Lachnospiraceae nov ERR1203967
12 reactions and 12 genes.
Reactions are grouped by the subsystem they have in other AGORA2 strains.

1. ATP phosphoribosyltransferase (ATPPRT), EC 2.4.2.17
   ATP + 5-Phospho-alpha-D-ribose 1-diphosphate -> Diphosphate + 1-(5-Phosphoribosyl)-ATP  (cytoplasm)
   Genes: ERR1203967.contigs.RAST.CDS.2437 or (unknown gene and ERR1203967.contigs.RAST.CDS.2438)

2. phosphoribosyl-ATP pyrophosphatase (PRATPP), EC 3.6.1.31
   Water + 1-(5-Phosphoribosyl)-ATP -> proton + Diphosphate + 1-(5-Phosphoribosyl)-AMP  (cytoplasm)
   Genes: ERR1203967.contigs.RAST.CDS.2434 and ERR1203967.contigs.RAST.CDS.2434

3. phosphoribosyl-AMP cyclohydrolase (PRAMPC), EC 3.5.4.19
   Water + 1-(5-Phosphoribosyl)-AMP -> 1-(5-Phosphoribosyl)-5-[(5-phosphoribosylamino)methylideneamino]imidazole-4-carboxamide  (cytoplasm)
   Genes: ERR1203967.contigs.RAST.CDS.2434 and ERR1203967.contigs.RAST.CDS.2434

4. 1-(5-phosphoribosyl)-5-[(5-phosphoribosylamino)methylideneamino)imidazole-4-carboxamide isomerase (PRMICI), EC 5.3.1.16
   1-(5-Phosphoribosyl)-5-[(5-phosphoribosylamino)methylideneamino]imidazole-4-carboxamide <-> 5-[(5-phospho-1-deoxyribulos-1-ylamino)methylideneamino]-1-(5-phosphoribosyl)imidazole-4-carboxamide  (cytoplasm)
   Genes: ERR1203967.contigs.RAST.CDS.2011 or ERR1203967.contigs.RAST.CDS.2434

5. Imidazole-glycerol-3-phosphate synthase (IG3PS), EC 2.4.2.-
   L-glutamine + 5-[(5-phospho-1-deoxyribulos-1-ylamino)methylideneamino]-1-(5-phosphoribosyl)imidazole-4-carboxamide -> 5-Amino-1-(5-Phospho-D-ribosyl)imidazole-4-carboxamide + D-erythro-1-(Imidazol-4-yl)glycerol 3-phosphate + L-glutamate + proton  (cytoplasm)
   Genes: ERR1203967.contigs.RAST.CDS.3242 and ERR1203967.contigs.RAST.CDS.3241

6. imidazoleglycerol-phosphate dehydratase (IGPDH), EC 4.2.1.19
   D-erythro-1-(Imidazol-4-yl)glycerol 3-phosphate -> Water + 3-(Imidazol-4-yl)-2-oxopropyl phosphate  (cytoplasm)
   Genes: ERR1203967.contigs.RAST.CDS.2435

7. Histidinol-phosphate aminotransferase (EC 2.6.1.9) (HSTPTr)
   2-Oxoglutarate + L-Histidinol phosphate <-> L-glutamate + 3-(Imidazol-4-yl)-2-oxopropyl phosphate  (cytoplasm)
   Genes: unknown gene and ERR1203967.contigs.RAST.CDS.1756

8. histidinol-phosphatase (HISTP), EC 3.1.3.15
   Water + L-Histidinol phosphate -> L-Histidinol + hydrogenphosphate  (cytoplasm)
   Genes: ERR1203967.contigs.RAST.CDS.721

9. L-histidinol:NAD+ oxidoreductase (HISTDOX)
   L-Histidinol + Nicotinamide adenine dinucleotide <-> proton + L-Histidinal + Nicotinamide adenine dinucleotide - reduced  (cytoplasm)
   Genes: ERR1203967.contigs.RAST.CDS.2436

10. L-histidinal:NAD+ oxidoreductase (HISTLOX)
   Water + L-Histidinal + Nicotinamide adenine dinucleotide -> 2 proton + L-histidine + Nicotinamide adenine dinucleotide - reduced  (cytoplasm)
   Genes: ERR1203967.contigs.RAST.CDS.2436

11. Imidazole Acetaldeyde Dehydrogenase (IMACTD), EC 1.2.1.3
   Water + imidazole-4-acetaldehyde + Nicotinamide adenine dinucleotide -> 2 proton + imidazol-4-ylacetate + Nicotinamide adenine dinucleotide - reduced  (cytoplasm)
   Genes: ERR1203967.contigs.RAST.CDS.844

12. iad[c] amidohydrolase (INHINDH), EC 3.5.1.4
   Water + Indole-3-acetamide -> indole-3-acetate + Ammonium  (cytoplasm)
   Genes: ERR1203967.contigs.RAST.CDS.2951